Carbohydrate-active enzymes of one genome, by CAZy family (locus or protein name [GenBank protein]).
Glycoside Hydrolases (GH) in 30 proteins; GlycosylTransferases (GT) in 49 proteins; Carbohydrate Esterases (CE) in 2 proteins; Carbohydrate-Binding Modules (CBM) in 7 proteins

GH1 (1): I6I08_05465 [QQC40701.1]
GH3 (2): I6I08_09585 [QQC39112.1]; I6I08_08090 [QQC38852.1]
GH13 (7): I6I08_10525 [QQC39270.1]; I6I08_02440 [QQC40940.1]; I6I08_02820 [QQC40242.1]; I6I08_02285 [QQC40148.1]; I6I08_11480 [QQC39430.1]; I6I08_08040 [QQC38842.1]; I6I08_04665 (TreY) [QQC40559.1]
GH15 (1): I6I08_12795 [QQC39662.1]
GH25 (1): I6I08_00335 [QQC39805.1]
GH31 (1): I6I08_02280 [QQC40147.1]
GH32 (2): I6I08_05270 [QQC40669.1]; I6I08_07840 [QQC38809.1]
GH32+CBM38+GH32 (1): I6I08_12640 [QQC39636.1]
GH33 (2): I6I08_01885 [QQC40079.1]; I6I08_09360 [QQC39078.1]
GH36 (1): I6I08_11775 [QQC39484.1]
GH42 (1): I6I08_01890 [QQC40080.1]
GH68 (1): I6I08_07835 [QQC38808.1]
GH77 (1): I6I08_02665 (MalQ) [QQC40215.1]
GH112 (1): I6I08_01235 (GnpA) [QQC39970.1]
GHnc (2): I6I08_03980 [QQC40445.1]; I6I08_03580 [QQC40379.1]
GT1 (2): I6I08_03730 [QQC40404.1]; I6I08_06585 [QQC40895.1]
GT2 (15): I6I08_01540 [QQC40018.1]; I6I08_00025 [QQC39751.1]; I6I08_12445 [QQC39600.1]; I6I08_07355 [QQC38719.1]; I6I08_01530 [QQC40924.1]; I6I08_13085 [QQC39714.1]; I6I08_01630 [QQC40928.1]; I6I08_01675 [QQC40040.1]; I6I08_00030 [QQC39752.1]; I6I08_00020 [QQC39750.1]; I6I08_02985 [QQC40270.1]; I6I08_11015 [QQC39352.1]; I6I08_01680 (fragment) [QQC40041.1]; I6I08_05220 [QQC40662.1]; I6I08_03610 [QQC40962.1]
GT4 (20): I6I08_01690 [QQC40042.1]; I6I08_04715 [QQC40567.1]; I6I08_06105 (GlgA) [QQC40812.1]; I6I08_06465 [QQC40875.1]; I6I08_13260 [QQC39744.1]; I6I08_02990 [QQC40271.1]; I6I08_03945 [QQC40440.1]; I6I08_13265 [QQC41133.1]; I6I08_09765 [QQC39143.1]; I6I08_07335 [QQC38715.1]; I6I08_01685 [QQC40930.1]; I6I08_01545 [QQC40925.1]; I6I08_06810 [QQC38626.1]; I6I08_06590 [QQC40896.1]; I6I08_07375 [QQC38723.1]; I6I08_01585 [QQC40026.1]; I6I08_01570 [QQC40023.1]; I6I08_00740 (PelF) [QQC39882.1]; I6I08_06595 [QQC40897.1]; I6I08_07330 [QQC38714.1]
GT28 (1): I6I08_03505 (MurG) [QQC40365.1]
GT35 (1): I6I08_02420 [QQC40174.1]
GT39 (1): I6I08_13135 [QQC39720.1]
GT51 (2): I6I08_10415 [QQC39250.1]; I6I08_11550 [QQC39442.1]
GT87 (1): I6I08_10045 [QQC41072.1]
GT119 (2): I6I08_03500 [QQC40364.1]; I6I08_11860 [QQC39500.1]
GT122 (1): I6I08_02995 [QQC40272.1]
GTnc (3): I6I08_01580 [QQC40025.1]; I6I08_01730 [QQC40049.1]; I6I08_07385 [QQC38725.1]
CE4 (1): I6I08_06965 [QQC38656.1]
CE9 (1): I6I08_07910 [QQC41034.1]
CBM48+GH13 (5): I6I08_12085 (PulA) [QQC39541.1]; I6I08_04660 (TreZ) [QQC40558.1]; I6I08_02455 (GlgX) [QQC40179.1]; I6I08_04670 (GlgX) (fragment) [QQC40560.1]; I6I08_02425 (GlgB) [QQC40175.1]
CBM50 (1): I6I08_01825 [QQC40067.1]

The entry described above is Actinomyces oris FDAARGOS_1051.